A KEGG organism pathway
Organism: Bartonella tribocorum BM1374166 (Prokaryotes > Bacteria > Alphaproteobacteria > Bartonella)
Derived from the reference map by orthology, which does not show that the pathway is active here.

Reaction sequence 1 (genes listed for only part of it):
Step 1: 3-Phospho-D-glycerate => 3-Phosphonooxypyruvate. 3-Phospho-D-glycerate + NAD+ <=> 3-Phosphonooxypyruvate + NADH + H+ (R01513, EC 1.1.1.95). Catalysed by D-3-phosphoglycerate dehydrogenase / 2-oxoglutarate reductase: BM1374166_01481.
Step 2: 3-Phosphonooxypyruvate => O-Phospho-L-serine. O-Phospho-L-serine + 2-Oxoglutarate <=> 3-Phosphonooxypyruvate + L-Glutamate (R04173, EC 2.6.1.52). Catalysed by phosphoserine aminotransferase: serC (BM1374166_00530).
Step 3: O-Phospho-L-serine => L-Serine. Reaction R00582. No gene is listed for this step.

Further reactions:
  Glycine => L-Serine. 5,10-Methylenetetrahydrofolate + Glycine + H2O <=> Tetrahydrofolate + L-Serine (R00945, EC 2.1.2.1). Catalysed by glycine hydroxymethyltransferase: glyA (BM1374166_01251).
  2-Phospho-D-glycerate <=> Phosphoenolpyruvate. 2-Phospho-D-glycerate <=> Phosphoenolpyruvate + H2O (R00658, EC 4.2.1.11). Catalysed by enolase 1/2/3: eno (BM1374166_00797).
  Oxaloacetate => (S)-Malate. (S)-Malate + NAD+ <=> Oxaloacetate + NADH + H+ (R00342, EC 1.1.1.37). Catalysed by malate dehydrogenase: mdh (BM1374166_02320).
  Acetate <=> Acetyl-CoA. ATP + Acetate + CoA <=> AMP + Diphosphate + Acetyl-CoA (R00235, EC 6.2.1.1). Catalysed by acetyl-CoA synthetase: acs (BM1374166_02154).
  (2R)-3-Sulfolactate => 3-Sulfopyruvate. (2R)-3-Sulfolactate + NAD+ <=> 3-Sulfopyruvate + NADH + H+ (R07136, EC 1.1.1.37). Catalysed by malate dehydrogenase: mdh.
  Glycerone phosphate <=> D-Fructose 1,6-bisphosphate. D-Fructose 1,6-bisphosphate <=> Glycerone phosphate + D-Glyceraldehyde 3-phosphate (R01068, EC 4.1.2.13). Catalysed by fructose-bisphosphate aldolase, class I: fbaB_2 (BM1374166_02104).
  D-Fructose 1,6-bisphosphate => D-Fructose 6-phosphate. D-Fructose 1,6-bisphosphate + H2O <=> D-Fructose 6-phosphate + Orthophosphate (R00762, EC 3.1.3.11). Catalysed by fructose-1,6-bisphosphatase II / sedoheptulose-1,7-bisphosphatase: glpX (BM1374166_01311).
  L-Serine => 5,10-Methylenetetrahydromethanopterin. L-Serine + 5,6,7,8-Tetrahydromethanopterin <=> 5,10-Methylenetetrahydromethanopterin + Glycine + H2O (R09099, EC 2.1.2.1). Catalysed by glycine hydroxymethyltransferase: glyA.
  2-Phospho-D-glycerate <=> 3-Phospho-D-glycerate (R01518, EC 5.4.2.11). Catalysed by 2,3-bisphosphoglycerate-dependent phosphoglycerate mutase: gpmA (BM1374166_01773).

Compounds on the reference map, across all species:
CO2; Pyruvate; Acetyl-CoA; Acetate; Oxaloacetate; Glycine; Glyoxylate; Formate; L-Serine; Formaldehyde; Phosphoenolpyruvate; L-Tyrosine; D-Fructose 6-phosphate; Tetrahydrofolate; Glycerone phosphate; D-Glyceraldehyde 3-phosphate; Methanol; 5,10-Methylenetetrahydrofolate; (S)-Malate; Hydroxypyruvate; Glycerone; 3-Phospho-D-glycerate; D-Ribulose 5-phosphate; Methylamine; Acetyl phosphate; D-Xylulose 5-phosphate; CO; D-Glycerate; 2-Oxoadipate; D-Fructose 1,6-bisphosphate; Tyramine; Dimethylamine; Trimethylamine; Sulfoacetaldehyde; 2-Phospho-D-glycerate; Methanofuran; Coenzyme F420; Formylmethanofuran; O-Phospho-L-serine; S-Formylglutathione; N-Methyl-L-glutamate; Reduced coenzyme F420; Trimethylamine N-oxide; 5,6,7,8-Tetrahydromethanopterin; 5-Formyl-5,6,7,8-tetrahydromethanopterin; Methane; 3-Phosphonooxypyruvate; Coenzyme M; 2-(Methylthio)ethanesulfonate; 5,10-Methenyltetrahydromethanopterin; L-Malyl-CoA; 5,10-Methylenetetrahydromethanopterin; 5-Methyl-5,6,7,8-tetrahydromethanopterin; Coenzyme B; 5-Amino-6-(1-D-ribitylamino)uracil; Coenzyme M 7-mercaptoheptanoylthreonine-phosphate heterodisulfide; 3-Sulfopyruvate; D-arabino-Hex-3-ulose 6-phosphate; (2R)-O-Phospho-3-sulfolactate; (2R)-3-Sulfolactate; S-(Hydroxymethyl)glutathione; (R)-(Homo)2-citrate; 2-Oxopimelate; 2-Oxosuberate; 7-Oxoheptanoic acid; 7-Mercaptoheptanoic acid; 7-Mercaptoheptanoylthreonine; (-)-threo-Iso(homo)2-citrate; (R)-(Homo)3-citrate; (-)-threo-Iso(homo)3-citrate; 5-Methyl-H4SPT; Tetrahydrosarcinapterin; Coenzyme F420-3; Coenzyme F420-1; Coenzyme F420-0; 7,8-Didemethyl-8-hydroxy-5-deazariboflavin; (2S)-Lactyl-2-diphospho-5'-guanosine; (2S)-2-Phospholactate; cis-(Homo)2-aconitate; cis-(Homo)3-aconitate; gamma-Glutamyltyramine; (5-Formylfuran-3-yl)methyl phosphate; [5-(Aminomethyl)furan-3-yl]methyl phosphate; [5-(Aminomethyl)furan-3-yl]methyl diphosphate; (4-{4-[2-(gamma-L-Glutamylamino)ethyl]phenoxymethyl}furan-2-yl)methanamine; 5-Amino-5-(4-hydroxybenzyl)-6-(D-ribitylimino)-5,6-dihydrouracil; Dehydro coenzyme F420-0; Enolpyruvoyl-2-diphospho-5'-guanosine

Name of this pathway: Methane metabolism - Bartonella tribocorum BM1374166
KEGG pathway btx00680
Class: Metabolism > Energy metabolism

Methane is metabolized principally by methanotrophs and methanogens in the global carbon cycle. Methanotrophs consume methane as the only source of carbon, while methanogens produce methane as a metabolic byproduct. Methylotrophs, which are microorganisms that can obtain energy for growth by oxidizing one-carbon compounds, such as methanol and methane, are situated between methanotrophs and methanogens. Methanogens can obtain energy for growth by converting a limited number of substrates to methane under anaerobic conditions. Three types of methanogenic pathways are known: CO2 to methane, methanol to methane, and acetate to methane. Methanogens use 2-mercaptoethanesulfonate (CoM; coenzyme M) as the terminal methyl carrier in methanogenesis and have four enzymes for CoM biosynthesis. Coenzyme B-Coenzyme M heterodisulfide reductase (Hdr), requiring for the final reaction steps of methanogenic pathway, is divided into two types: cytoplasmic HdrABC in most methanogens and membrane-bound HdrED in Methanosarcina species. In methanotrophs and methyltrophs methane is oxidized to form formaldehyde, which is at the diverging point for further oxidation to CO2 for energy source and assimilation for biosynthesis. There are three pathways that convert formaldehyde to C2 or C3 compounds: serine pathway, ribulose monophosphate pathway, and xylulose monophosphate pathway. The first two pathways are found in prokaryotes and the third is found in yeast. As a special case of methylotrophs, various amines can be used as carbon sources in trimethylamine metabolism.

Related pathways:
  Glycolysis / Gluconeogenesis; Pentose phosphate pathway; Glycine, serine and threonine metabolism; Lysine biosynthesis; Glyoxylate and dicarboxylate metabolism; Other carbon fixation pathways; Riboflavin metabolism; Folate biosynthesis; Nitrogen metabolism
